Phosphatidylglycerol biosynthesis in Nitrosococcus halophilus Nc 4

Class: Phospholipid metabolism. Proteins placed by automatic annotation (unreviewed entries).

Sub-pathway: phosphatidylglycerol from CDP-diacylglycerol
Step 2 of 2: phosphatidylglycerophosphatase (EC 3.1.3.27). Genes: Nhal_2449 (D5BVV8)
  a 1,2-diacyl-sn-glycero-3-phospho-(1'-sn-glycero-3'-phosphate) + H2O = a 1,2-diacyl-sn-glycero-3-phospho-(1'-sn-glycerol) + phosphate [RHEA:33751]
